Na+-translocating Fd:NADH oxidoreductase in Aeromonas salmonicida sub salmonicida A449

Genome GCF_000196395.1 (Gammaproteobacteria); 6 of 6 orthologous groups present.

- RnfA, Na+-translocating ferredoxin:NAD+ oxidoreductase RNF, RnfA subunit (COG4657; EC 7.2.1.2): ASA_RS12435 (WP_005310657.1, 193 aa)
- RnfB, Na+-translocating ferredoxin:NAD+ oxidoreductase RNF, RnfB subunit (COG2878; EC 7.2.1.2): ASA_RS12440 (WP_005310655.1, 187 aa)
- RnfC, Na+-translocating ferredoxin:NAD+ oxidoreductase  RNF, RnfC subunit (COG4656; EC 7.2.1.2): ASA_RS12445 (WP_005310652.1, 753 aa)
- RnfD, Na+-translocating ferredoxin:NAD+ oxidoreductase  RNF, RnfD subunit (COG4658; EC 7.2.1.2): ASA_RS12450 (WP_005310650.1, 350 aa)
- RnfE, Na+-translocating ferredoxin:NAD+ oxidoreductase  RNF, RnfE subunit (COG4660; EC 7.2.1.2): ASA_RS12460 (WP_005310647.1, 252 aa)
- RnfG, Na+-translocating ferredoxin:NAD+ oxidoreductase RNF, RnfG subunit (COG4659; EC 7.2.1.2): ASA_RS12455 (WP_005310649.1, 210 aa)
